MapMan bin: Protein modification > lipidation > glycophosphatidylinositol (GPI) anchor addition > GPI pre-assembly > mannosyltransferase-III (PIG-B)
Species: Malus domestica
Database: MapMan bin assignment (PLAZA 5.0)
Identifier: 18.3.4.1.5
Parent bin: Protein modification > lipidation > glycophosphatidylinositol (GPI) anchor addition > GPI pre-assembly

Genes assigned to this bin (2):
- MD13G1260800
- MD16G1262500
